Pathway: Sphingolipid metabolism - Carettochelys insculpta (pitted-shelled turtle)
KEGG pathway ciz00600
Organism: Carettochelys insculpta (pitted-shelled turtle) (Eukaryotes > Animals > Reptiles > Testudines)
Genes are placed on KEGG's reference pathway by orthology. The organism may not use every step.
Only part of this genome's gene assignments is listed here.
Class: Metabolism > Lipid metabolism

[Sphingosine biosynthesis (module M00099, complete in this genome)]
1. Palmitoyl-CoA => 3-Dehydrosphinganine. Palmitoyl-CoA + L-Serine <=> 3-Dehydrosphinganine + CoA + CO2 (R01281, EC 2.3.1.50). Catalysed by serine palmitoyltransferase: SPTLC3 (142010196), SPTLC1 (142013091), SPTLC2 (142014315).
2. 3-Dehydrosphinganine => Sphinganine. Sphinganine + NADP+ <=> 3-Dehydrosphinganine + NADPH + H+ (R02978, EC 1.1.1.102). Catalysed by 3-dehydrosphinganine reductase: KDSR (142009555).
3. Sphinganine => Dihydroceramide. Acyl-CoA + Sphinganine <=> CoA + Dihydroceramide (R06517, EC 2.3.1.291, 2.3.1.297, 2.3.1.298, 2.3.1.299). Catalysed by sphingoid base N-stearoyltransferase: CERS1 (142002293); sphingoid base N-palmitoyltransferase: CERS5 (142003335), CERS6 (142016761); very-long-chain ceramide synthase: CERS2 (142003967); very-long-chain ceramide synthase / ultra-long-chain ceramide synthase: CERS3 (142019675).
4. Dihydroceramide => N-Acylsphingosine. Dihydroceramide + 2 Ferrocytochrome b5 + Oxygen + 2 H+ <=> N-Acylsphingosine + 2 Ferricytochrome b5 + 2 H2O (R06519, EC 1.14.19.17). Catalysed by sphingolipid 4-desaturase/C4-monooxygenase: DEGS1 (142011064), DEGS2 (142014255), 142024540.
5. N-Acylsphingosine => Sphingosine. N-Acylsphingosine + H2O <=> Fatty acid + Sphingosine (R01494, EC 3.5.1.23). Catalysed by alkaline ceramidase: ACER1 (142002450), ACER2 (142013500); acid ceramidase: ASAH1 (142012520); neutral ceramidase: 142015729.

[Lactosylceramide biosynthesis (module M00066, complete in this genome)]
1. N-Acylsphingosine => Glucosylceramide. UDP-glucose + N-Acylsphingosine <=> UDP + Glucosylceramide (R01497, EC 2.4.1.80). Catalysed by ceramide glucosyltransferase: UGCG (142013378).
2. Glucosylceramide => Lactosylceramide. Glucosylceramide + UDP-alpha-D-galactose <=> Lactosylceramide + UDP (R03354, EC 2.4.1.274). Catalysed by beta-1,4-galactosyltransferase 6: B4GALT6 (142009348); beta-1,4-galactosyltransferase 5: B4GALT5 (142022245).

[Sphingosine degradation (module M00100, complete in this genome)]
1. Sphingosine => Sphingosine 1-phosphate. Sphingosine + ATP <=> Sphingosine 1-phosphate + ADP (R01926, EC 2.7.1.91). Catalysed by sphingosine kinase: SPHK1 (142023655), SPHK2 (142024538).
2. Sphingosine 1-phosphate => Ethanolamine phosphate. Sphingosine 1-phosphate <=> Ethanolamine phosphate + Hexadecenal (R06516, EC 4.1.2.27). Catalysed by sphinganine-1-phosphate aldolase: SGPL1 (142016099).

[Sulfoglycolipids biosynthesis, ceramide/1-alkyl-2-acylglycerol => sulfatide/seminolipid (module M00067, complete in this genome)]
1. N-Acylsphingosine => Galactosylceramide. UDP-alpha-D-galactose + N-Acylsphingosine <=> UDP + Galactosylceramide (R01500, EC 2.4.1.47). Catalysed by ceramide galactosyltransferase: UGT8 (142012132), 142015722.
2. Galactosylceramide => Sulfatide. 3'-Phosphoadenylyl sulfate + Galactosylceramide <=> Adenosine 3',5'-bisphosphate + Sulfatide (R04017, EC 2.8.2.11). Catalysed by galactosylceramide sulfotransferase: 142003426, GAL3ST1 (142022878).
3. New starting compound: 1-Alkyl-2-acylglycerol => Galactosyl-1-alkyl-2-acylglycerol. 1-Alkyl-2-acylglycerol + UDP-alpha-D-galactose <=> Galactosyl-1-alkyl-2-acylglycerol + UDP (R10804, EC 2.4.1.47). Catalysed by ceramide galactosyltransferase: UGT8, 142015722.
4. Galactosyl-1-alkyl-2-acylglycerol => Seminolipid. 3'-Phosphoadenylyl sulfate + Galactosyl-1-alkyl-2-acylglycerol <=> Adenosine 3',5'-bisphosphate + Seminolipid (R10805, EC 2.8.2.11). Catalysed by galactosylceramide sulfotransferase: 142003426, GAL3ST1.

[Further reactions]
  Dihydroceramide => Sphinganine. Dihydroceramide + H2O <=> Fatty acid + Sphinganine (R06518, EC 3.5.1.23). Catalysed by dihydroceramidase: ACER3 (142003842); acid ceramidase: ASAH1; neutral ceramidase: 142015729.
  Sphinganine => Sphinganine 1-phosphate. ATP + Sphinganine <=> ADP + Sphinganine 1-phosphate (R02976, EC 2.7.1.91). Catalysed by sphingosine kinase: SPHK1, SPHK2.
  Sphinganine 1-phosphate => Ethanolamine phosphate. Sphinganine 1-phosphate <=> Ethanolamine phosphate + Hexadecanal (R02464, EC 4.1.2.27). Catalysed by sphinganine-1-phosphate aldolase: SGPL1.
  Sphinganine 1-phosphate => Sphinganine. Sphinganine 1-phosphate + H2O <=> Sphinganine + Orthophosphate (R06520, EC 3.1.3.4). Catalysed by phospholipid phosphatase: PLPP2 (142002285), PLPP1 (142013762), PLPP3 (142017461); sphingosine-1-phosphate phosphatase 1: 142014190; sphingosine-1-phosphate phosphotase 2: SGPP2 (142018368).
  Phytoceramide => Phytosphingosine. Phytoceramide + H2O <=> Fatty acid + Phytosphingosine (R06528, EC 3.5.1.23). Catalysed by acid ceramidase: ASAH1; neutral ceramidase: 142015729.
  N-Acylsphingosine => Ceramide 1-phosphate. ATP + N-Acylsphingosine <=> ADP + Ceramide 1-phosphate (R01495, EC 2.7.1.138). Catalysed by ceramide kinase: CERK (142024182), 142024383.
  Ceramide 1-phosphate => N-Acylsphingosine. Ceramide 1-phosphate + H2O <=> N-Acylsphingosine + Orthophosphate (R06522, EC 3.1.3.4). Catalysed by phospholipid phosphatase: PLPP2, PLPP1, PLPP3; sphingosine-1-phosphate phosphatase 1: 142014190; sphingosine-1-phosphate phosphotase 2: SGPP2.
  Galactosylceramide => N-Acylsphingosine. Galactosylceramide + H2O <=> D-Galactose + N-Acylsphingosine (R03617, EC 3.2.1.46). Catalysed by galactosylceramidase: GALC (142015313).
  Sphingomyelin => N-Acylsphingosine. Sphingomyelin + H2O <=> N-Acylsphingosine + Choline phosphate (R02541, EC 3.1.4.12). Catalysed by sphingomyelin phosphodiesterase: SMPD1 (142022018); sphingomyelin phosphodiesterase 2: SMPD2 (142002059); sphingomyelin phosphodiesterase 3: 142008364, SMPD3 (142020718); sphingomyelin phosphodiesterase 4: SMPD4 (142022657); ectonucleotide pyrophosphatase/phosphodiesterase family member 7: 142021816, ENPP7 (142023361).
  N-Acylsphingosine <=> Sphingomyelin. N-Acylsphingosine + Phosphatidylcholine <=> Sphingomyelin + 1,2-Diacyl-sn-glycerol (R08969, EC 2.7.8.27). Catalysed by sphingomyelin synthase / ceramide phosphoethanolamine synthase / phosphatidylethanolamine phospholipase C: SGMS2 (142012733), SGMS1 (142016125).
  N-Acylsphingosine => Ceramide phosphoethanolamine. Phosphatidylethanolamine + N-Acylsphingosine <=> Ceramide phosphoethanolamine + 1,2-Diacyl-sn-glycerol (R13541, EC 2.7.8.48). Catalysed by sphingomyelin synthase / ceramide phosphoethanolamine synthase / phosphatidylethanolamine phospholipase C: SGMS2, SGMS1; ceramide phosphoethanolamine synthase / phosphatidylethanolamine phospholipase C: SAMD8 (142015687).
  Digalactosylceramide => Galactosylceramide. Digalactosylceramide + H2O <=> Galactosylceramide + D-Galactose (R04019, EC 3.2.1.22). Catalysed by alpha-galactosidase: GLA (142020022).
  Sulfatide => Galactosylceramide. Sulfatide + H2O <=> Galactosylceramide + Sulfate (R04856, EC 3.1.6.8). Catalysed by arylsulfatase A: ARSA (142001524).
  Digalactosylceramide => Digalactosylceramide sulfate. 3'-Phosphoadenylyl sulfate + Digalactosylceramide <=> Adenosine 3',5'-bisphosphate + Digalactosylceramide sulfate (R05105, EC 2.8.2.11). Catalysed by galactosylceramide sulfotransferase: 142003426, GAL3ST1.
  Sphingosine => N-Acylsphingosine. Acyl-CoA + Sphingosine <=> CoA + N-Acylsphingosine (R01496, EC 2.3.1.291, 2.3.1.297, 2.3.1.298, 2.3.1.299). Catalysed by sphingoid base N-stearoyltransferase: CERS1; sphingoid base N-palmitoyltransferase: CERS5, CERS6; very-long-chain ceramide synthase: CERS2; very-long-chain ceramide synthase / ultra-long-chain ceramide synthase: CERS3.
  Sphingosine => Psychosine. UDP-alpha-D-galactose + Sphingosine <=> UDP + Psychosine (R01928, EC 2.4.1.47). Catalysed by ceramide galactosyltransferase: UGT8, 142015722.
  Psychosine => Sphingosine. Psychosine + H2O <=> D-Galactose + Sphingosine (R13179, EC 3.2.1.46). Catalysed by galactosylceramidase: GALC.
  Glucosylceramide => N-Acylsphingosine. Glucosylceramide + H2O <=> D-Glucose + N-Acylsphingosine (R01498, EC 3.2.1.45). Catalysed by glucosylceramidase: 142003519, GBA1 (142003858); non-lysosomal glucosylceramidase: GBA2 (142013913).
  Lactosylceramide => Glucosylceramide. Lactosylceramide + H2O <=> Glucosylceramide + D-Galactose (R03355, EC 3.2.1.23). Catalysed by beta-galactosidase: GLB1 (142009732).
  Lactosylceramide => Lactosylceramide sulfate. 3'-Phosphoadenylyl sulfate + Lactosylceramide <=> Adenosine 3',5'-bisphosphate + Lactosylceramide sulfate (R12960, EC 2.8.2.11). Catalysed by galactosylceramide sulfotransferase: 142003426, GAL3ST1.
  Lactosylceramide sulfate => Lactosylceramide. Lactosylceramide sulfate + H2O <=> Lactosylceramide + Sulfate (R12961, EC 3.1.6.8). Catalysed by arylsulfatase A: ARSA.
  Lactosylceramide sulfate => Gangliotriaosylceramide-II3 sulfate. UDP-N-acetyl-D-galactosamine + Lactosylceramide sulfate <=> UDP + Gangliotriaosylceramide-II3 sulfate (R12962, EC 2.4.1.92). Catalysed by (N-Acetylneuraminyl)-galactosylglucosylceramide N-acetylgalactosaminyltransferase: B4GALNT1 (142003184).
  Gangliotriaosylceramide-II3 sulfate => Lactosylceramide sulfate. Gangliotriaosylceramide-II3 sulfate + H2O <=> Lactosylceramide sulfate + N-Acetyl-D-galactosamine (R12963, EC 3.2.1.52). Catalysed by hexosaminidase: HEXB (142013699), HEXA (142019679).
  Sphingosine 1-phosphate => Sphingosine. Sphingosine 1-phosphate + H2O <=> Sphingosine + Orthophosphate (R06521, EC 3.1.3.4). Catalysed by phospholipid phosphatase: PLPP2, PLPP1, PLPP3; sphingosine-1-phosphate phosphatase 1: 142014190; sphingosine-1-phosphate phosphotase 2: SGPP2.
  GM4 => Galactosylceramide. Galactosylceramide + N-Acetylneuraminate <=> GM4 + H2O (R04018, EC 3.2.1.18). Catalysed by sialidase-1: 142006428, 142024697; sialidase-2/3/4: NEU3 (142001627), 142018320, 142018328, 142018551, NEU4 (142018626).
  Globoside => alpha-D-Galactosyl-(1->4)-beta-D-galactosyl-(1->4)-beta-D-glucosyl-(1<->1)-ceramide. alpha-D-Galactosyl-(1->4)-beta-D-galactosyl-(1->4)-beta-D-glucosyl-(1<->1)-ceramide + N-Acetyl-D-galactosamine <=> Globoside + H2O (R04184, EC 3.2.1.52). Catalysed by hexosaminidase: HEXB, HEXA.
  alpha-D-Galactosyl-(1->4)-beta-D-galactosyl-(1->4)-beta-D-glucosyl-(1<->1)-ceramide => Lactosylceramide. alpha-D-Galactosyl-(1->4)-beta-D-galactosyl-(1->4)-beta-D-glucosyl-(1<->1)-ceramide + H2O <=> D-Galactose + Lactosylceramide (R03618, EC 3.2.1.22). Catalysed by alpha-galactosidase: GLA.
  D-Galactosyl-N-acetyl-D-galactosaminyl-(N-acetylneuraminyl)-D-galactosyl-D-glucosylceramide => N-Acetyl-D-galactosaminyl-(N-acetylneuraminyl)-D-galactosyl-D-glucosylceramide. D-Galactosyl-N-acetyl-D-galactosaminyl-(N-acetylneuraminyl)-D-galactosyl-D-glucosylceramide + H2O <=> N-Acetyl-D-galactosaminyl-(N-acetylneuraminyl)-D-galactosyl-D-glucosylceramide + D-Galactose (R04633, EC 3.2.1.23). Catalysed by beta-galactosidase: GLB1.
  N-Acetyl-D-galactosaminyl-(N-acetylneuraminyl)-D-galactosyl-D-glucosylceramide => GM3. N-Acetyl-D-galactosaminyl-(N-acetylneuraminyl)-D-galactosyl-D-glucosylceramide + H2O <=> GM3 + N-Acetyl-D-galactosamine (R04586, EC 3.2.1.52). Catalysed by hexosaminidase: HEXB, HEXA.
  GM3 => Lactosylceramide. Lactosylceramide + N-Acetylneuraminate <=> GM3 + H2O (R03491, EC 3.2.1.18). Catalysed by sialidase-1: 142006428, 142024697; sialidase-2/3/4: NEU3, 142018320, 142018328, 142018551, NEU4.
  GA1 => GA2. GA1 + H2O <=> GA2 + D-Galactose (R05112, EC 3.2.1.23). Catalysed by beta-galactosidase: GLB1.
  GA2 => Lactosylceramide. GA2 + H2O <=> Lactosylceramide + N-Acetyl-D-galactosamine (R03492, EC 3.2.1.52). Catalysed by hexosaminidase: HEXB, HEXA.
  D-Glucosylsphingosine => Sphingosine. D-Glucosylsphingosine + H2O <=> D-Glucose + Sphingosine (R13178, EC 3.2.1.45). Catalysed by glucosylceramidase: 142003519, GBA1; non-lysosomal glucosylceramidase: GBA2.

[Other genes on the map]
  142015831: saposin [K12382]
  PSAP (142016096): saposin [K12382]
  GM2A (142021286): ganglioside GM2 activator [K12383]

[Modules complete in this genome]
  Lactosylceramide biosynthesis (M00066)
  Sphingosine biosynthesis (M00099)
  Sphingosine degradation (M00100)
  Sulfoglycolipids biosynthesis, ceramide/1-alkyl-2-acylglycerol => sulfatide/seminolipid (M00067)
  Ceramide biosynthesis (M00094)
